Entner-Doudoroff pathway in Halobacillus halophilus DSM 2266

Genome GCF_000284515.1 (Bacilli); 1 of 1 orthologous groups present.

- Eda, 2-keto-3-deoxy-6-phosphogluconate aldolase (COG0800; EC 4.1.2.14): HBHAL_RS02615 (WP_014641776.1, 211 aa)
  2-dehydro-3-deoxy-6-phospho-D-gluconate = D-glyceraldehyde 3-phosphate + pyruvate
